One subsystem of AGORA2 Brachyspira aalborgi PC3939II, a genome-scale metabolic model of Brachyspira aalborgi PC3939II, version 2.01: 11 reactions and 9 genes.

- N6-(1,2-Dicarboxyethyl)-AMP <=> AMP + Fumarate in the cytosol. adenylsuccinate lyase (EC 4.3.2.2), encoded by Brachyspira_aalborgi_PC3939II__.RAST.CDS.2074.
- (S)-2-[5-Amino-1-(5-phospho-D-ribosyl)imidazole-4-carboxamido]succinate <=> 5-Amino-1-(5-Phospho-D-ribosyl)imidazole-4-carboxamide + Fumarate in the cytosol. adenylosuccinate lyase (EC 4.3.2.2), encoded by Brachyspira_aalborgi_PC3939II__.RAST.CDS.2074.
- 10-Formyltetrahydrofolate + 5-Amino-1-(5-Phospho-D-ribosyl)imidazole-4-carboxamide <=> 5-Formamido-1-(5-phospho-D-ribosyl)imidazole-4-carboxamide + 5,6,7,8-Tetrahydrofolate in the cytosol. Phosphoribosylaminoimidazolecarboxamide Formyltransferase (EC 2.1.2.3), encoded by Brachyspira_aalborgi_PC3939II__.RAST.CDS.365 and Brachyspira_aalborgi_PC3939II__.RAST.CDS.365.
- H2O + IMP <=> 5-Formamido-1-(5-phospho-D-ribosyl)imidazole-4-carboxamide in the cytosol. IMP Cyclohydrolase (EC 2.1.2.3, 3.5.4.10), encoded by Brachyspira_aalborgi_PC3939II__.RAST.CDS.365 and Brachyspira_aalborgi_PC3939II__.RAST.CDS.365.
- L-glutamine + H2O + 5-Phospho-alpha-D-ribose 1-diphosphate => L-glutamate + Diphosphate + 5-Phospho-beta-D-ribosylamine in the cytosol. Glutamine Phosphoribosyldiphosphate Amidotransferase (EC 2.4.2.14), encoded by Brachyspira_aalborgi_PC3939II__.RAST.CDS.2159.
- ATP + Glycine + 5-Phospho-beta-D-ribosylamine => ADP + N1-(5-Phospho-D-ribosyl)glycinamide + H+ + phosphate in the cytosol. phosphoribosylglycinamide synthetase (EC 6.3.4.13), encoded by Brachyspira_aalborgi_PC3939II__.RAST.CDS.364.
- 10-Formyltetrahydrofolate + N1-(5-Phospho-D-ribosyl)glycinamide => N2-Formyl-N1-(5-phospho-D-ribosyl)glycinamide + H+ + 5,6,7,8-Tetrahydrofolate in the cytosol. phosphoribosylglycinamide formyltransferase, irreversible (EC 2.1.2.2), encoded by Brachyspira_aalborgi_PC3939II__.RAST.CDS.2161.
- ATP + N2-Formyl-N1-(5-phospho-D-ribosyl)glycinamide + L-glutamine + H2O => ADP + 2-(Formamido)-N1-(5-phospho-D-ribosyl)acetamidine + L-glutamate + H+ + phosphate in the cytosol. Phosphoribosylformylglycinamidine Synthase (EC 6.3.5.3), encoded by Brachyspira_aalborgi_PC3939II__.RAST.CDS.363 and unknown gene and Brachyspira_aalborgi_PC3939II__.RAST.CDS.363.
- ATP + 2-(Formamido)-N1-(5-phospho-D-ribosyl)acetamidine => ADP + 5-amino-1-(5-phospho-D-ribosyl)imidazole + 2 H+ + phosphate in the cytosol. phosphoribosylaminoimidazole synthase (EC 6.3.3.1), encoded by Brachyspira_aalborgi_PC3939II__.RAST.CDS.2160.
- 5-amino-1-(5-phospho-D-ribosyl)imidazole + ATP + Bicarbonate => 5-amino-1-(5-phospho-D-ribosyl)imidazole-4-carboxylate + ADP + H+ + phosphate in the cytosol. Phosphoribosylaminoimidazole carboxylase (EC 4.1.1.21), encoded by unknown gene and Brachyspira_aalborgi_PC3939II__.RAST.CDS.2157.
- 5-amino-1-(5-phospho-D-ribosyl)imidazole-4-carboxylate + L-aspartate + ATP => (S)-2-[5-Amino-1-(5-phospho-D-ribosyl)imidazole-4-carboxamido]succinate + ADP + H+ + phosphate in the cytosol. phosphoribosylaminoimidazolesuccinocarboxamide synthase (EC 6.3.2.6), encoded by Brachyspira_aalborgi_PC3939II__.RAST.CDS.2158.

Subsystem: Purine synthesis